Clusters of the STRING functional association network
Organism: Pneumocystis jirovecii RU7
Each line gives the genes, then the name.

T551_03100, T551_02793, T551_02597, T551_02371, T551_02223, T551_01508, T551_01478, T551_01537, T551_01584, T551_01349, T551_00623, T551_00727, T551_00884, T551_00240 -> Glycogen metabolism, and Trehalose metabolism in response to stress
T551_02793, T551_02223, T551_01508, T551_01537, T551_00623, T551_00727, T551_00884 -> Glycogen metabolic process, and Synthesis of UDP-N-acetyl-glucosamine
T551_03552, T551_03397, T551_02665, T551_01704, T551_01096, T551_00817, T551_00834 -> Nucleotide-sugar biosynthetic process
T551_03525, T551_03585, T551_03362, T551_03396, T551_03142, T551_03186, T551_03172, T551_03235, T551_02782, T551_02808, T551_02890, T551_02447, T551_02065, T551_02203, T551_01904, T551_01953, T551_01681, T551_01711, T551_01721, T551_01746, T551_01774, T551_01761, T551_01436, T551_01438, T551_01501, T551_01515, T551_01544, T551_01568, T551_01630, T551_01214, T551_01299, T551_01306, T551_01301, T551_01378, T551_01056, T551_01102, T551_01113, T551_01125, T551_00614, T551_00646, T551_00680, T551_00860, T551_00870, T551_00900, T551_00861, T551_00341, T551_00356, T551_00375, T551_00379, T551_00456, T551_00592, T551_00031, T551_00059, T551_00085, T551_00102, T551_00111, T551_00157, T551_00234, T551_00259, T551_00302 -> Mixed, incl. Fatty acid metabolism, and Biological oxidations
T551_03525, T551_03585, T551_03362, T551_03396, T551_03142, T551_03186, T551_03172, T551_02782, T551_02808, T551_02890, T551_02447, T551_02065, T551_02203, T551_01904, T551_01953, T551_01681, T551_01721, T551_01746, T551_01774, T551_01761, T551_01436, T551_01438, T551_01501, T551_01568, T551_01630, T551_01214, T551_01299, T551_01306, T551_01301, T551_01378, T551_01056, T551_01102, T551_01113, T551_00614, T551_00646, T551_00680, T551_00860, T551_00870, T551_00900, T551_00861, T551_00341, T551_00356, T551_00379, T551_00456, T551_00592, T551_00031, T551_00059, T551_00085, T551_00102, T551_00111, T551_00157, T551_00259, T551_00302 -> Mixed, incl. Fatty acid metabolism, and Biological oxidations
T551_03525, T551_03585, T551_03362, T551_03396, T551_03142, T551_03186, T551_03172, T551_02782, T551_02890, T551_02447, T551_02065, T551_02203, T551_01904, T551_01953, T551_01681, T551_01746, T551_01774, T551_01761, T551_01436, T551_01438, T551_01501, T551_01568, T551_01630, T551_01214, T551_01306, T551_01301, T551_01378, T551_01056, T551_01102, T551_01113, T551_00646, T551_00680, T551_00860, T551_00900, T551_00861, T551_00341, T551_00379, T551_00456, T551_00592, T551_00031, T551_00059, T551_00085, T551_00102, T551_00111, T551_00157, T551_00259, T551_00302 -> Mixed, incl. Fatty acid metabolism, and Short-chain dehydrogenase/reductase SDR
T551_03525, T551_03585, T551_03362, T551_03142, T551_03186, T551_03172, T551_02782, T551_02890, T551_02203, T551_01904, T551_01953, T551_01681, T551_01746, T551_01774, T551_01438, T551_01501, T551_01568, T551_01630, T551_01214, T551_01306, T551_01301, T551_01378, T551_01102, T551_01113, T551_00646, T551_00680, T551_00860, T551_00900, T551_00861, T551_00341, T551_00379, T551_00456, T551_00592, T551_00031, T551_00059, T551_00085, T551_00102, T551_00302 -> Mixed, incl. Fatty acid metabolism, and Short-chain dehydrogenase/reductase SDR
T551_03525, T551_03585, T551_03362, T551_03142, T551_03186, T551_03172, T551_02890, T551_01904, T551_01953, T551_01681, T551_01746, T551_01774, T551_01438, T551_01501, T551_01568, T551_01630, T551_01214, T551_01306, T551_01301, T551_01378, T551_01102, T551_01113, T551_00860, T551_00900, T551_00861, T551_00341, T551_00379, T551_00456, T551_00592, T551_00031, T551_00085, T551_00102, T551_00302 -> Mixed, incl. Fatty acid metabolism, and Short-chain dehydrogenase/reductase SDR
T551_03525, T551_03585, T551_03362, T551_03142, T551_03186, T551_03172, T551_02890, T551_01904, T551_01953, T551_01681, T551_01746, T551_01774, T551_01438, T551_01501, T551_01568, T551_01630, T551_01214, T551_01306, T551_01301, T551_01378, T551_01102, T551_01113, T551_00900, T551_00861, T551_00456, T551_00031, T551_00085, T551_00302 -> Fatty acid metabolism, and Cytochrome P450 - arranged by substrate type
T551_03585, T551_03186, T551_01953, T551_01746, T551_01774, T551_01438, T551_01501, T551_01630, T551_01214, T551_01378, T551_00900, T551_00861, T551_00456, T551_00085, T551_00302 -> Biosynthesis of unsaturated fatty acids, and Cytochrome P450 - arranged by substrate type
T551_03585, T551_01953, T551_01746, T551_01774, T551_01438, T551_01630, T551_01214, T551_00900, T551_00861, T551_00302 -> Mixed, incl. Cytochrome P450 - arranged by substrate type, and AMP-binding enzyme, C-terminal domain superfamily
T551_03585, T551_01953, T551_01774, T551_01438, T551_00861 -> Cytochrome b5, heme-binding site, and RA biosynthesis pathway
T551_03186, T551_01501, T551_01378, T551_00456, T551_00085 -> Fatty acid elongation
T551_03525, T551_03362, T551_03142, T551_03172, T551_02890, T551_01904, T551_01681, T551_01568, T551_01301, T551_01113, T551_00031 -> Fatty acid metabolic process, and CoA hydrolase activity
T551_03525, T551_03362, T551_01681, T551_01568, T551_01301 -> Lipid oxidation, and CoA hydrolase activity
T551_00860, T551_00341, T551_00379, T551_00592, T551_00102 -> Nem1-Spo7 phosphatase complex, and Dullard phosphatase domain, eukaryotic
T551_03396, T551_02447, T551_02065, T551_01761, T551_01056, T551_00111, T551_00157 -> Mixed, incl. Amine oxidase, and Mannosidase activity
T551_02808, T551_01721, T551_01299, T551_00614, T551_00356 -> Mixed, incl. Acyl chain remodelling of PI, and Coiled-coil domain-containing protein 90-like
T551_01711, T551_01544, T551_01125, T551_00375, T551_00234 -> GPI-anchor biosynthesis, and Metabolism of steroid hormones
T551_03167, T551_03043, T551_02784, T551_02860, T551_02929, T551_02651, T551_02664, T551_02718, T551_02480, T551_02411, T551_02063, T551_02069, T551_02101, T551_01943, T551_01972, T551_01685, T551_01805, T551_01487, T551_01605, T551_01596, T551_01647, T551_01304, T551_01398, T551_01414, T551_00941, T551_00970, T551_00945, PSD1, T551_01026, T551_01040, T551_00695, T551_00872, T551_00532, T551_00209 -> Glycerophospholipid metabolism, and Alpha/Beta hydrolase fold
T551_03167, T551_02784, T551_02929, T551_02664, T551_02718, T551_02480, T551_02411, T551_02063, T551_02101, T551_01685, T551_01805, T551_01487, T551_01605, T551_01647, T551_01304, T551_01398, T551_00941, T551_00970, T551_00945, PSD1, T551_01026, T551_01040, T551_00532, T551_00209 -> Glycerophospholipid metabolism
T551_03577, T551_03434, T551_03306, T551_02973, T551_03051, T551_02811, T551_02922, T551_02628, T551_02631, T551_02636, T551_02740, T551_02773, T551_02769, T551_02599, T551_02295, T551_02391, T551_02145, T551_02196, T551_02217, T551_01915, T551_01960, T551_02006, T551_01689, T551_01758, T551_01828, T551_01448, T551_01594, T551_01184, T551_01202, T551_01293, T551_01413, T551_01044, T551_01146, T551_01175, T551_00703, T551_00820, T551_00823, T551_00840, T551_00877, T551_00407, T551_00482, T551_00541, T551_00601, T551_00093 -> Proteasome complex
T551_03167, T551_02784, T551_02929, T551_02664, T551_02718, T551_02480, T551_02063, T551_02101, T551_01487, T551_01605, T551_01304, T551_01398, T551_00941, T551_00970, PSD1, T551_01026, T551_01040, T551_00532, T551_00209 -> Glycerophospholipid metabolism
T551_03167, T551_02664, T551_02718, T551_02101, T551_01487, T551_01398, T551_01040 -> Phosphatidic acid metabolic process, and Acyl chain remodelling of PE
T551_02784, T551_02929, T551_00941, PSD1, T551_01026 -> Phospholipid metabolism
T551_03577, T551_03434, T551_03306, T551_02973, T551_03051, T551_02922, T551_02628, T551_02631, T551_02636, T551_02740, T551_02769, T551_02599, T551_02295, T551_02391, T551_02145, T551_02196, T551_02217, T551_01915, T551_01960, T551_02006, T551_01689, T551_01758, T551_01828, T551_01448, T551_01594, T551_01202, T551_01293, T551_01413, T551_01146, T551_01175, T551_00703, T551_00820, T551_00823, T551_00877, T551_00407, T551_00482, T551_00541, T551_00601, T551_00093 -> Proteasome complex
T551_03043, T551_02860, T551_02651, T551_02069, T551_01943, T551_01972, T551_01596, T551_01414, T551_00695, T551_00872 -> Mixed, incl. HDL remodeling, and CoA-ligase activity
T551_02860, T551_02651, T551_01943, T551_01972, T551_00872 -> HDL remodeling, and CoA-ligase activity
T551_03426, T551_03490, T551_03488, T551_02959, T551_02897, T551_02704, T551_02692, T551_02730, T551_02765, T551_02444, T551_02461, T551_02491, T551_02503, T551_02553, T551_02284, T551_02357, T551_02423, T551_02171, T551_02205, T551_01862, T551_01863, T551_01495, T551_01266, T551_00966, T551_00990, T551_00624, T551_00641, T551_00811, T551_00523, T551_00096, T551_00115, T551_00237, T551_00286, T551_00321 -> Sterol metabolic process, and Terpenoid backbone biosynthesis
T551_03426, T551_03488, T551_02730, T551_02765, T551_02444, T551_02461, T551_02491, T551_02553, T551_02423, T551_02171, T551_02205, T551_01862, T551_00966, T551_00624, T551_00811, T551_00096, T551_00115, T551_00321 -> Ergosterol metabolic process
T551_03426, T551_03488, T551_02730, T551_02765, T551_02444, T551_02491, T551_02553, T551_02205, T551_00966, T551_00811, T551_00115, T551_00321 -> Steroid biosynthesis
T551_03577, T551_03434, T551_03306, T551_02973, T551_03051, T551_02922, T551_02628, T551_02631, T551_02636, T551_02740, T551_02769, T551_02599, T551_02295, T551_02145, T551_02196, T551_02217, T551_01915, T551_01960, T551_02006, T551_01689, T551_01758, T551_01448, T551_01594, T551_01202, T551_01293, T551_01413, T551_01175, T551_00703, T551_00820, T551_00823, T551_00482, T551_00541, T551_00601, T551_00093 -> Proteasome complex
T551_03426, T551_03488, T551_02765, T551_02205, T551_00321 -> Steroid biosynthesis
T551_03434, T551_03306, T551_02973, T551_03051, T551_02922, T551_02628, T551_02631, T551_02636, T551_02740, T551_02599, T551_02295, T551_02196, T551_02217, T551_01915, T551_01960, T551_02006, T551_01689, T551_01758, T551_01448, T551_01202, T551_01413, T551_01175, T551_00703, T551_00820, T551_00823, T551_00482, T551_00541, T551_00601, T551_00093 -> Proteasome complex
T551_02423, T551_02171, T551_01862, T551_00624, T551_00096 -> Isopentenyl diphosphate biosynthetic process, mevalonate pathway
T551_03490, T551_02959, T551_02897, T551_02704, T551_02692, T551_02503, T551_02284, T551_02357, T551_01863, T551_01495, T551_01266, T551_00641, T551_00523, T551_00237 -> Terpenoid backbone biosynthesis
T551_03490, T551_02704, T551_02692, T551_02357, T551_01863 -> Protein farnesylation, and Dehydrodolichyl diphosphate synthase complex
T551_03306, T551_02922, T551_02631, T551_02740, T551_02295, T551_02196, T551_02217, T551_01915, T551_01448, T551_01202, T551_01175 -> Proteasome regulatory particle
T551_02959, T551_02897, T551_02284, T551_01495, T551_00523 -> Peptidase M48, and Peptide pheromone maturation
T551_03639, T551_03203, T551_03204, COQ5, T551_02836, T551_02368, T551_02184, T551_01881, T551_01714, T551_01399, COQ6, T551_01053, T551_00673, T551_00687, T551_00805, COQ3, T551_00182 -> Heme biosynthesis, and Ubiquinone metabolic process
